Gluconeogenesis in Vibrio genomosp. F10

Class: Carbohydrate biosynthesis. Proteins placed by automatic annotation (unreviewed entries).

Member: pyruvate, water dikinase (EC 2.7.9.2). Genes: A6E14_07660 (A0A1B9R129)
  pyruvate + ATP + H2O = phosphoenolpyruvate + AMP + phosphate + 2 H(+) [RHEA:11364]
Member: glucose-6-phosphate isomerase (EC 5.3.1.9). Genes: pgi (A6E14_07895, A0A1B9R0A0)
  alpha-D-glucose 6-phosphate = beta-D-fructose 6-phosphate [RHEA:11816]
Member: triose-phosphate isomerase (EC 5.3.1.1). Genes: tpiA (A6E14_02310, A0A1B9QWW4)
  D-glyceraldehyde 3-phosphate = dihydroxyacetone phosphate [RHEA:18585]
Member: phosphoenolpyruvate carboxykinase (ATP) (EC 4.1.1.49). Genes: A6E14_08180 (A0A1B9R0A7)
  oxaloacetate + ATP = phosphoenolpyruvate + ADP + CO2 [RHEA:18617]
